EMBL GEMs Methylobacter marinus A45: Glycine, serine and threonine metabolism
Organism: Methylobacter marinus A45
4 reactions and 3 genes.
The model file names no subsystems; reactions are grouped by the subsystem or pathway that their identifiers have in BiGG, VMH, KEGG or MetaCyc, so a group may be only a fragment of its pathway.

1. Betaine-aldehyde dehydrogenase, EC 1.2.1.8
   Betaine aldehyde + H2O + NAD+ -> Glycine betaine + 2 H+ + NADH  (cytosol)
   Genes: WP_020160828.1

2. Glycine-cleavage complex, EC 1.4.4.2
   Glycine + H+ + Lipoylprotein -> CO2 + S Aminomethyldihydrolipoylprotein  (cytosol)
   Genes: WP_027146934.1

3. Dihydrolipoamide dehydrogenase
   NAD+ + Dihydrolipoyl carrier protein LarG -> H+ + NADH + Lipoyl carrier protein LarG  (cytosol)

4. SER AL, EC 4.3.1.19
   L-Serine -> H+ + Pyruvate + Ammonia  (cytosol)
   Genes: WP_020158249.1

Genes: WP_020160828.1, WP_027146934.1, WP_020158249.1